Tetrahydrofolate interconversion in Gillisia hiemivivida

Class: One-carbon metabolism. Proteins placed by automatic annotation (unreviewed entries).

Member: glycine hydroxymethyltransferase (EC 2.1.2.1). Genes: glyA (ES724_06560, A0A5C6ZUL2)
  (6R)-5,10-methylene-5,6,7,8-tetrahydrofolate + glycine + H2O = (6S)-5,6,7,8-tetrahydrofolate + L-serine [RHEA:15481]
Member: methylenetetrahydrofolate reductase (NADH) (EC 1.5.1.54); methylenetetrahydrofolate reductase [NAD(P)H] (EC 1.5.1.20). Genes: metF (ES724_05210, A0A5C6ZVF9)
  (6S)-5-methyl-5,6,7,8-tetrahydrofolate + NAD(+) = (6R)-5,10-methylene-5,6,7,8-tetrahydrofolate + NADH + H(+) [RHEA:19821]
Member: methenyltetrahydrofolate cyclohydrolase (EC 3.5.4.9); methylenetetrahydrofolate dehydrogenase (NADP(+)) (EC 1.5.1.5). Genes: folD (ES724_11480, A0A5C6ZQM6)
  (6R)-5,10-methenyltetrahydrofolate + H2O = (6R)-10-formyltetrahydrofolate + H(+) [RHEA:23700]
  (6R)-5,10-methylene-5,6,7,8-tetrahydrofolate + NADP(+) = (6R)-5,10-methenyltetrahydrofolate + NADPH [RHEA:22812]
